Organism: Streptomyces lydicamycinicus. Proteins placed by automatic annotation (unreviewed entries).

Member: beta-ketoacyl-[acyl-carrier-protein] synthase III (EC 2.3.1.180). Genes: fabH (TPA0598_01_06950, A0A0P4R0Q3), fabH (TPA0598_04_02420, A0A0P4R7R7)
  malonyl-[ACP] + acetyl-CoA + H(+) = 3-oxobutanoyl-[ACP] + CO2 + CoA [RHEA:12080]
Member: 3-oxoacyl-[acyl-carrier-protein] reductase (EC 1.1.1.100). Genes: TPA0598_11_00250 (A0A0P4RHP8)
  a (3R)-hydroxyacyl-[ACP] + NADP(+) = a 3-oxoacyl-[ACP] + NADPH + H(+) [RHEA:17397]
Member: beta-ketoacyl-[acyl-carrier-protein] synthase I (EC 2.3.1.41); beta-ketoacyl-[acyl-carrier-protein] synthase II (EC 2.3.1.179). Genes: TPA0598_04_02440 (A0A0P4R6R2)
  a fatty acyl-[ACP] + malonyl-[ACP] + H(+) = a 3-oxoacyl-[ACP] + holo-[ACP] + CO2 [RHEA:22836]
  (9Z)-hexadecenoyl-[ACP] + malonyl-[ACP] + H(+) = 3-oxo-(11Z)-octadecenoyl-[ACP] + holo-[ACP] + CO2 [RHEA:55040]
Other members. Genes: acpP (TPA0598_04_02430, A0A0P4R6P1)

Pathway: fatty acid biosynthesis (lipid metabolism) in Streptomyces lydicamycinicus.
